# Lipopolysaccharide biosynthesis - Pandoraea pnomenusa RB38
KEGG pathway ppno00540
Organism: Pandoraea pnomenusa RB38 (Prokaryotes > Bacteria > Betaproteobacteria > Pandoraea)
The steps and any description are KEGG's general ones. This genome's genes are matched to them by orthology.
Class: Metabolism > Glycan biosynthesis and metabolism

KDO2-lipid A biosynthesis, Raetz pathway, LpxL-LpxM type (module M00060, partly present):
(1) UDP-N-acetyl-alpha-D-glucosamine => UDP-3-O-(3-hydroxytetradecanoyl)-N-acetylglucosamine. (3R)-3-Hydroxytetradecanoyl-[acyl-carrier protein] + UDP-N-acetyl-alpha-D-glucosamine <=> Acyl-carrier protein + UDP-3-O-(3-hydroxytetradecanoyl)-N-acetylglucosamine (R04567, EC 2.3.1.129). Catalysed by UDP-N-acetylglucosamine acyltransferase: DA70_05230.
(2) UDP-3-O-(3-hydroxytetradecanoyl)-N-acetylglucosamine => UDP-3-O-(3-hydroxytetradecanoyl)-D-glucosamine. UDP-3-O-(3-hydroxytetradecanoyl)-N-acetylglucosamine + H2O <=> UDP-3-O-(3-hydroxytetradecanoyl)-D-glucosamine + Acetate (R04587, EC 3.5.1.108). Catalysed by UDP-3-O-[3-hydroxymyristoyl] N-acetylglucosamine deacetylase: DA70_19025.
(3) UDP-3-O-(3-hydroxytetradecanoyl)-D-glucosamine => UDP-2,3-bis(3-hydroxytetradecanoyl)glucosamine. UDP-3-O-(3-hydroxytetradecanoyl)-D-glucosamine + (3R)-3-Hydroxytetradecanoyl-[acyl-carrier protein] <=> UDP-2,3-bis(3-hydroxytetradecanoyl)glucosamine + Acyl-carrier protein (R04550, EC 2.3.1.191). Catalysed by UDP-3-O-[3-hydroxymyristoyl] glucosamine N-acyltransferase: DA70_05240.
(4) UDP-2,3-bis(3-hydroxytetradecanoyl)glucosamine => Lipid X. UDP-2,3-bis(3-hydroxytetradecanoyl)glucosamine + H2O <=> UMP + Lipid X (R04549, EC 3.6.1.54). Catalysed by UDP-2,3-diacylglucosamine hydrolase: DA70_06640.
(5) UDP-2,3-bis(3-hydroxytetradecanoyl)glucosamine + Lipid X => Lipid A disaccharide. UDP-2,3-bis(3-hydroxytetradecanoyl)glucosamine + Lipid X <=> UDP + Lipid A disaccharide (R04606, EC 2.4.1.182). Catalysed by lipid-A-disaccharide synthase: DA70_05225.
(6) Lipid A disaccharide => 2,3,2'3'-Tetrakis(3-hydroxytetradecanoyl)-D-glucosaminyl-1,6-beta-D-glucosamine 1,4'-bisphosphate. ATP + Lipid A disaccharide <=> ADP + 2,3,2'3'-Tetrakis(3-hydroxytetradecanoyl)-D-glucosaminyl-1,6-beta-D-glucosamine 1,4'-bisphosphate (R04657, EC 2.7.1.130). Catalysed by tetraacyldisaccharide 4'-kinase: DA70_21290.
(7) 2,3,2'3'-Tetrakis(3-hydroxytetradecanoyl)-D-glucosaminyl-1,6-beta-D-glucosamine 1,4'-bisphosphate => 3-Deoxy-D-manno-octulosonyl-lipid IV(A). 2,3,2'3'-Tetrakis(3-hydroxytetradecanoyl)-D-glucosaminyl-1,6-beta-D-glucosamine 1,4'-bisphosphate + CMP-3-deoxy-D-manno-octulosonate <=> 3-Deoxy-D-manno-octulosonyl-lipid IV(A) + CMP (R04658, EC 2.4.99.12). Catalysed by 3-deoxy-D-manno-octulosonic-acid transferase: DA70_19885.
(8) 3-Deoxy-D-manno-octulosonyl-lipid IV(A) => KDO2-lipid IVA. 3-Deoxy-D-manno-octulosonyl-lipid IV(A) + CMP-3-deoxy-D-manno-octulosonate <=> KDO2-lipid IVA + CMP (R05074, EC 2.4.99.13). Catalysed by 3-deoxy-D-manno-octulosonic-acid transferase: DA70_19885.
(9) KDO2-lipid IVA => Lauroyl-KDO2-lipid IV(A). Dodecanoyl-[acyl-carrier protein] + KDO2-lipid IVA <=> Lauroyl-KDO2-lipid IV(A) + Acyl-carrier protein (R05146, EC 2.3.1.241). Catalysed by Kdo2-lipid IVA lauroyltransferase/acyltransferase: DA70_15270.
(10) Lauroyl-KDO2-lipid IV(A) => KDO2-lipid A. Reaction R05075. No gene is listed for this step.

Further reactions:
Lipid IIA => Lipid IIB. Palmitoylphosphatidylcholine + Lipid IIA <=> 2-Acyl-sn-glycero-3-phosphocholine + Lipid IIB (R12206, EC 2.3.1.251). Catalysed by lipid IVA palmitoyltransferase: DA70_08970.
2,3,2'3'-Tetrakis(3-hydroxytetradecanoyl)-D-glucosaminyl-1,6-beta-D-glucosamine 1,4'-bisphosphate => Lipid IVB. Palmitoylphosphatidylcholine + 2,3,2'3'-Tetrakis(3-hydroxytetradecanoyl)-D-glucosaminyl-1,6-beta-D-glucosamine 1,4'-bisphosphate <=> 2-Acyl-sn-glycero-3-phosphocholine + Lipid IVB (R12187, EC 2.3.1.251). Catalysed by lipid IVA palmitoyltransferase: DA70_08970.
Deacyl-lipid IVA => Deacyl-lipid IVB. Palmitoylphosphatidylcholine + Deacyl-lipid IVA <=> 2-Acyl-sn-glycero-3-phosphocholine + Deacyl-lipid IVB (R12200, EC 2.3.1.251). Catalysed by lipid IVA palmitoyltransferase: DA70_08970.
KDO2-lipid A => (S)-2-Hydroxymyristate-modified lipid A. KDO2-lipid A + 2-Oxoglutarate + Oxygen <=> (S)-2-Hydroxymyristate-modified lipid A + Succinate + CO2 (R12210, EC 1.14.11.-). Catalysed by beta-hydroxylase: DA70_19290.
KDO2-lipid A => C16-KDO2-lipid A. Palmitoylphosphatidylcholine + KDO2-lipid A <=> 2-Acyl-sn-glycero-3-phosphocholine + C16-KDO2-lipid A (R12211, EC 2.3.1.251). Catalysed by lipid IVA palmitoyltransferase: DA70_08970.
Octadecanoyl-[acyl-carrier protein] + H. pylori KDO2-lipid IVA <=> Stearoyl-KDO2-lipid IVA + Acyl-carrier protein (R12193, EC 2.3.1.-). Catalysed by Kdo2-lipid IVA lauroyltransferase/acyltransferase: DA70_15270.
3-Deoxy-D-manno-octulosonyl-lipid IV(A) + CMP-3-deoxy-D-manno-octulosonate <=> Di[3-deoxy-D-manno-octulosonyl]-lipid IV(A) + CMP (R06285, EC 2.4.99.13). Catalysed by 3-deoxy-D-manno-octulosonic-acid transferase: DA70_19885.

Other genes on the map:
DA70_19875: lipopolysaccharide heptosyltransferase I [K02841; EC 2.4.99.23]
DA70_23005: lipopolysaccharide heptosyltransferase II [K02843; EC 2.4.99.24]
